pyruvate fermentation to acetate VIII in Enterocloster clostridioformis
Subsystem of YL32 (AGStecher/OMM12-Resource), a genome-scale metabolic model of Enterocloster clostridioformis. It holds 3 reactions and 2 genes.

reaction | equation | compartment | EC | gene rule | PMID
pyruvate:thiamin diphosphate acetaldehydetransferase (decarboxylating) | H+ + Pyruvate + TPP → CO2 + 2-Hydroxyethyl-ThPP | cytosol | 2.2.1.6, 4.1.3.18 | QQR02777_1 or QQR03117_1 | -
Acetaldehyde:NADP+ oxidoreductase | H2O + NADP + Acetaldehyde → 2 H+ + NADPH + Acetate | cytosol | 1.2.1.4 | - | -
6-Oxohexanoate:NADP oxidoreductase | H2O + NADP + 6-Oxohexanoate ⇌ 2 H+ + NADPH + Adipate | cytosol | 1.2.1.4 | - | -